One subsystem of EMBL GEMs Prosthecobacter debontii ATCC 700200, a genome-scale metabolic model of Prosthecobacter debontii ATCC 700200: 18 reactions and 13 genes.
The model file names no subsystems; reactions are grouped by the subsystem or pathway that their identifiers have in BiGG, VMH, KEGG or MetaCyc, so a group may be only a fragment of its pathway.

1. Homoserine O trans acetylase, EC 2.3.1.31
   Acetyl-CoA + L-Homoserine <-> Coenzyme A + O Acetyl L homoserine  (cytosol)
   Genes: WP_078811500.1

2. O acetylhomoserine  thiol  lyase, EC 2.5.1.49
   Hydrogen sulfide + O Acetyl L homoserine -> Acetate + H+ + L-Homocysteine  (cytosol)
   Genes: WP_078812363.1 or WP_078812822.1

3. Adenosylhomocysteinase, EC 3.3.1.1
   S-Adenosyl-L-homocysteine + H2O <-> Adenosine + L-Homocysteine  (cytosol)
   Genes: WP_078814298.1

4. Methionine synthase, EC 2.1.1.13
   5-Methyltetrahydrofolate + L-Homocysteine -> H+ + L-Methionine + 5,6,7,8-Tetrahydrofolate  (cytosol)
   Genes: WP_078811722.1 or WP_078811868.1

5. Methionine adenosyltransferase, EC 2.5.1.6
   ATP + H2O + L-Methionine -> S-Adenosyl-L-methionine + Phosphate + Diphosphate  (cytosol)
   Genes: WP_078813893.1

6. Cytosine 5 methyltransferase, EC 2.1.1.37
   S-Adenosyl-L-methionine + Cytosine <-> S-Adenosyl-L-homocysteine + H+ + 5-Methylcytosine  (cytosol)

7. Methionine g lyase, EC 4.4.1.11
   H2O + L-Methionine -> 2-Oxobutanoate + Ammonium + Methanethiol  (cytosol)
   Genes: WP_078812363.1

8. Methionine oxidation (spontaneous)
   Hydrogen peroxide + L-Methionine -> H2O + L-Methionine Sulfoxide  (cytosol)
   Genes: none (spontaneous)

9. L-methionine-S-oxide reductase, EC 1.8.4.14
   L-Methionine Sulfoxide + Reduced thioredoxin -> H2O + L-Methionine + Oxidized thioredoxin  (cytosol)
   Genes: WP_078813775.1 or (WP_078812167.1 and WP_078813775.1) or (WP_078812341.1 and WP_078813775.1) or (WP_078813775.1 and WP_078815085.1)

10. Methionine oxidation 2 (spontaneous)
   Hydrogen peroxide + L-Methionine -> H2O + L-methionine-R-sulfoxide  (cytosol)
   Genes: none (spontaneous)

11. L-methionine-R-sulfoxide reductase, EC 1.8.4.14
   L-methionine-R-sulfoxide + Reduced thioredoxin -> H2O + L-Methionine + Oxidized thioredoxin  (cytosol)
   Genes: WP_078811730.1

12. METS, EC 2.1.1.13
   5-Methyltetrahydrofolate + L-Homocysteine -> L-Methionine + 5,6,7,8-Tetrahydrofolate  (cytosol)
   Genes: WP_078811722.1 or WP_078811868.1

13. Metb1, EC 2.5.1.48
   L-Cysteine + O Acetyl L homoserine -> Acetate + L-Cystathionine + H+  (cytosol)
   Genes: WP_078812363.1 or WP_078812502.1

14. Cystathionine g lyase, EC 4.4.1.1
   L-Cystathionine + H2O -> 2-Oxobutanoate + L-Cysteine + Ammonium  (cytosol)
   Genes: WP_078812363.1

15. O-succinylhomoserine lyase (L-cysteine), EC 2.5.1.48
   L-Cysteine + O-Succinyl-L-homoserine -> L-Cystathionine + H+ + Succinate  (cytosol)
   Genes: WP_078812363.1 or WP_078812822.1

16. Homoserine O-succinyltransferase, EC 2.3.1.46
   L-Homoserine + Succinyl-CoA -> Coenzyme A + O-Succinyl-L-homoserine  (cytosol)

17. O-succinylhomoserine lyase (H2S), EC 2.5.1.48
   Hydrogen sulfide + O-Succinyl-L-homoserine -> H+ + L-Homocysteine + Succinate  (cytosol)
   Genes: WP_078812363.1

18. O succinylhomoserine lyase  elimination   reversible, EC 4.2.99.9
   H2O + O-Succinyl-L-homoserine -> 2-Oxobutanoate + H+ + Ammonium + Succinate  (cytosol)
   Genes: WP_078812363.1 or WP_078812502.1

Genes: WP_078814298.1, WP_078812363.1, WP_078812822.1, WP_078811500.1, WP_078813893.1, WP_078812502.1, WP_078811722.1, WP_078811868.1, WP_078813775.1, WP_078812167.1, WP_078812341.1, WP_078815085.1, WP_078811730.1

Subsystem: Methionine Metabolism